One subsystem of EMBL GEMs Desulfobacca acetoxidans DSM 11109, a genome-scale metabolic model of Desulfobacca acetoxidans DSM 11109: 6 reactions and 3 genes.
The model file names no subsystems; reactions are grouped by the subsystem or pathway that their identifiers have in BiGG, VMH, KEGG or MetaCyc, so a group may be only a fragment of its pathway.

reaction | equation | compartment | EC | gene rule | PMID
Nicotinate-mononucleotide adenylyltransferase | ATP + Deamino-NAD+ + L-Glutamine + H2O => AMP + L-Glutamate + H+ + Nicotinamide adenine dinucleotide + Diphosphate | cytosol | 6.3.5.1 | WP_013705673.1 | -
Nicotinamide ribonucleotide phosphohydrolase | H2O + NMN => Phosphate + N Ribosylnicotinamide C11H15N2O5 | cytosol | 3.1.3.5 | WP_013705181.1 | -
Purine nucleoside phosphorylase | Phosphate + N Ribosylnicotinamide C11H15N2O5 <=> H+ + Nicotinamide + Alpha-D-Ribose 1-phosphate | cytosol | 2.4.2.1 | WP_013705278.1 | -
Nucleotide phosphatase | H+ + Nicotinate + Alpha-D-Ribose 1-phosphate => Phosphate + Nicotinate D-ribonucleoside | cytosol | 2.4.2.1 | WP_013705278.1 | -
Nicotinate D-ribonucleotide synthase (ATP) | ATP + Nicotinate D-ribonucleoside => ADP + H+ + Nicotinate D-ribonucleotide | cytosol | 2.7.1.173 | - | -
5'-nucleotidase | H2O + Nicotinate D-ribonucleotide => Phosphate + Nicotinate D-ribonucleoside | cytosol | 3.1.3.5 | WP_013705181.1 | -

Genes: WP_013705673.1, WP_013705181.1, WP_013705278.1

Subsystem: NAD Metabolism